# Amino acid metabolism > serine group amino acid biosynthesis

Organism: Glycine max
Source: MapMan bin assignment (MapMan store resource 533)

Amino acid metabolism > serine group amino acid biosynthesis > non-photorespiratory serine (10):
- LOC100808771 (D-3-phosphoglycerate dehydrogenase 1, chloroplastic)
- LOC100793819 (D-3-phosphoglycerate dehydrogenase 2, chloroplastic)
- LOC100817949 (D-3-phosphoglycerate dehydrogenase 2, chloroplastic)
- LOC100819264 (D-3-phosphoglycerate dehydrogenase 3, chloroplastic)
- LOC100806526 (D-3-phosphoglycerate dehydrogenase 2, chloroplastic)
- LOC100814193 (phosphoserine phosphatase, chloroplastic)
- LOC100795286 (phosphoserine aminotransferase 2, chloroplastic)
- LOC100798600 (phosphoserine aminotransferase 1, chloroplastic)
- LOC100779355 (phosphoserine aminotransferase 1, chloroplastic)
- LOC100789869 (phosphoserine phosphatase, chloroplastic)

Amino acid metabolism > serine group amino acid biosynthesis > cysteine (18):
- glyma.17g208800
- glyma.18g188200
- LOC100775449 (serine acetyltransferase 2)
- LOC100778586 (serine acetyltransferase 2)
- LOC100779106 (serine acetyltransferase 1, chloroplastic)
- LOC100794958 (cysteine synthase-like)
- LOC100796461 (serine acetyltransferase 2)
- LOC100806181 (serine acetyltransferase 1, chloroplastic)
- LOC100812677 (serine acetyltransferase 2)
- LOC100815091 (serine acetyltransferase 5)
- LOC100815330 (cysteine synthase)
- LOC100820316 (serine acetyltransferase 1, chloroplastic)
- LOC547631 (cysteine synthase)
- LOC547632 (serine acetyltransferase)
- OAS-TL1 (cysteine synthase)
- OAS-TL2 (cysteine synthase)
- OAS-TL4 (OAS-TL4 cysteine synthase)
- SAT1 (serine O-acetyltransferase 1)

Amino acid metabolism > serine group amino acid biosynthesis > glycine (6):
- LOC100793208 (serine hydroxymethyltransferase 7)
- SHMT (serine hydroxylmethyltransferase)
- LOC100776419 (serine hydroxymethyltransferase 7)
- LOC100799472 (serine hydroxymethyltransferase 7)
- LOC100815417 (serine hydroxylmethyltransferase)
- LOC100810926 (serine hydroxymethyltransferase 7)

Identifier: 4.4
Parent bin: Amino acid metabolism
Child terms with annotated genes: Amino acid metabolism > serine group amino acid biosynthesis > non-photorespiratory serine (10); Amino acid metabolism > serine group amino acid biosynthesis > cysteine (18); Amino acid metabolism > serine group amino acid biosynthesis > glycine (6)
